One subsystem of EMBL GEMs Algoriphagus ornithinivorans DSM 15282, a genome-scale metabolic model of Algoriphagus ornithinivorans DSM 15282: 100 reactions and 13 genes.
The model file names no subsystems; reactions are grouped by the subsystem or pathway that their identifiers have in BiGG, VMH, KEGG or MetaCyc, so a group may be only a fragment of its pathway.

- 2-Acyl-sn-glycero-3-phosphoglycerol (n-C12:0) + ATP + Dodecanoate (n-C12:0) → AMP + Phosphatidylglycerol (didodecanoyl, n-C12:0) + Diphosphate in the cytosol. 2-acyl-glycerophospho-glycerol acyltransferase (n-C12:0), no gene assigned.
- 2-Acyl-sn-glycero-3-phosphoglycerol (n-C14:1) + ATP + Tetradecenoate (n-C14:1) → AMP + Phosphatidylglycerol (ditetradec-7-enoyl, n-C14:1) + Diphosphate in the cytosol. 2-acyl-glycerophospho-glycerol acyltransferase (n-C14:1), no gene assigned.
- 2-Acyl-sn-glycero-3-phosphoglycerol (n-C16:1) + ATP + Hexadecenoate (n-C16:1) → AMP + Phosphatidylglycerol (dihexadec-9-enoyl, n-C16:1) + Diphosphate in the cytosol. 2-acyl-glycerophospho-glycerol acyltransferase (n-C16:1), no gene assigned.
- 1,2-Diacyl-sn-glycerol (ditetradec-7-enoyl, n-C14:1) + ATP → ADP + H+ + 1,2-ditetradec-7-enoyl-sn-glycerol 3-phosphate in the cytosol. Diacylglycerol kinase (n-C14:1), encoded by BM073_RS12770 [WP_091654662_1].
- CTP + H+ + 1,2-ditetradec-7-enoyl-sn-glycerol 3-phosphate → CDP-1,2-ditetradec-7-enoylglycerol + Diphosphate in the cytosol. CDP-diacylglycerol synthetase (n-C14:1) (EC 2.7.7.41), encoded by BM073_RS04575 [WP_091651093_1].
- CDP-1,2-ditetradec-7-enoylglycerol + Glycerol 3-phosphate → CMP + H+ + Phosphatidylglycerophosphate (ditetradec-7-enoyl, n-C14:1) in the cytosol. Phosphatidylglycerol synthase (n-C14:1), no gene assigned.
- CDP-1,2-ditetradec-7-enoylglycerol + L-Serine → CMP + H+ + Phosphatidylserine (ditetradec-7-enoyl, n-C14:1) in the cytosol. Phosphatidylserine syntase (n-C14:1), no gene assigned.
- H+ + Phosphatidylserine (ditetradec-7-enoyl, n-C14:1) → CO2 + Phosphatidylethanolamine (ditetradec-7-enoyl, n-C14:1) in the cytosol. Phosphatidylserine decarboxylase (n-C14:1), encoded by BM073_RS04565 [WP_091651088_1].
- 1,2-Diacyl-sn-glycerol (dihexadecanoyl, n-C16:0) + ATP → ADP + H+ + 1,2-dihexadecanoyl-sn-glycerol 3-phosphate in the cytosol. Diacylglycerol kinase (n-C16:0) (EC 2.7.1.107), encoded by BM073_RS12770 [WP_091654662_1].
- CTP + H+ + 1,2-dihexadecanoyl-sn-glycerol 3-phosphate → CDP-1,2-dihexadecanoylglycerol + Diphosphate in the cytosol. CDP-diacylglycerol synthetase (n-C16:0) (EC 2.7.7.41), encoded by BM073_RS04575 [WP_091651093_1] or BM073_RS06090 [WP_091651897_1].
- CDP-1,2-dihexadecanoylglycerol + Myo-Inositol → CMP + H+ + Phosphatidyl 1D myo inositol in the cytosol. CDPPT160, no gene assigned.
- CDP-1,2-dihexadecanoylglycerol + Glycerol 3-phosphate → CMP + H+ + Phosphatidylglycerophosphate (dihexadecanoyl, n-C16:0) in the cytosol. Phosphatidylglycerol synthase (n-C16:0) (EC 2.7.8.5), no gene assigned.
- H2O + Phosphatidylglycerophosphate (dihexadecanoyl, n-C16:0) → Phosphatidylglycerol (dihexadecanoyl, n-C16:0) + Phosphate in the cytosol. Phosphatidylglycerol phosphate phosphatase (n-C16:0) (EC 3.1.3.27), no gene assigned.
- CDP-1,2-dihexadecanoylglycerol + L-Serine → CMP + H+ + Phosphatidylserine (dihexadecanoyl, n-C16:0) in the cytosol. Phosphatidylserine syntase (n-C16:0) (EC 2.7.8.8), encoded by pssA [WP_091649529_1].
- H+ + Phosphatidylserine (dihexadecanoyl, n-C16:0) → CO2 + Phosphatidylethanolamine (dihexadecanoyl, n-C16:0) in the cytosol. Phosphatidylserine decarboxylase (n-C16:0) (EC 4.1.1.65), encoded by BM073_RS04565 [WP_091651088_1].
- 1,2-Diacyl-sn-glycerol (dihexadec-9-enoyl, n-C16:1) + ATP → ADP + H+ + 1,2-dihexadec-9-enoyl-sn-glycerol 3-phosphate in the cytosol. Diacylglycerol kinase (n-C16:1), encoded by BM073_RS12770 [WP_091654662_1].
- CTP + H+ + 1,2-dihexadec-9-enoyl-sn-glycerol 3-phosphate → CDP-1,2-dihexadec-9-enoylglycerol + Diphosphate in the cytosol. CDP-diacylglycerol synthetase (n-C16:1) (EC 2.7.7.41), encoded by BM073_RS04575 [WP_091651093_1] or BM073_RS06090 [WP_091651897_1].
- CDP-1,2-dihexadec-9-enoylglycerol + L-Serine → CMP + H+ + Phosphatidylserine (dihexadec-9-enoyl, n-C16:1) in the cytosol. Phosphatidylserine syntase (n-C16:1) (EC 2.7.8.8), encoded by pssA [WP_091649529_1].
- H+ + Phosphatidylserine (dihexadec-9-enoyl, n-C16:1) → CO2 + Phosphatidylethanolamine (dihexadec-9enoyl, n-C16:1) in the cytosol. Phosphatidylserine decarboxylase (n-C16:1) (EC 4.1.1.65), encoded by BM073_RS04565 [WP_091651088_1].
- Glycerophosphoglycerol + H2O → Glycerol + Glycerol 3-phosphate + H+ in the cytosol. Glycerophosphodiester phosphodiesterase (Glycerophosphoglycerol) (EC 3.1.4.46), encoded by BM073_RS13855 [WP_091654916_1] or BM073_RS16230 [WP_091655515_1].
- Dodecanoyl-ACP (n-C12:0ACP) + Glycerol 3-phosphate → 1-dodecanoyl-sn-glycerol 3-phosphate + Acyl carrier protein in the cytosol. Glycerol-3-phosphate acyltransferase (C12:0) (EC 2.3.1.15), no gene assigned.
- 1-dodecanoyl-sn-glycerol 3-phosphate + Dodecanoyl-ACP (n-C12:0ACP) → Acyl carrier protein + 1,2-didodecanoyl-sn-glycerol 3-phosphate in the cytosol. 1-tetradecanoyl-sn-glycerol 3-phosphate O-acyltransferase (n-C12:0) (EC 2.3.1.51), encoded by BM073_RS02870 [WP_091650079_1] or WP_091655119.1.
- CTP + H+ + 1,2-didodecanoyl-sn-glycerol 3-phosphate → CDP-1,2-didodecanoylglycerol + Diphosphate in the cytosol. CDP-diacylglycerol synthetase (n-C12:0) (EC 2.7.7.41), encoded by BM073_RS04575 [WP_091651093_1] or BM073_RS06090 [WP_091651897_1].
- CDP-1,2-didodecanoylglycerol + L-Serine → CMP + H+ + Phosphatidylserine (didodecanoyl, n-C12:0) in the cytosol. Phosphatidylserine syntase (n-C12:0) (EC 2.7.8.8), encoded by pssA [WP_091649529_1].
- H+ + Phosphatidylserine (didodecanoyl, n-C12:0) → CO2 + Phosphatidylethanolamine (didodecanoyl, n-C12:0) in the cytosol. Phosphatidylserine decarboxylase (n-C12:0) (EC 4.1.1.65), encoded by BM073_RS04565 [WP_091651088_1].
- H2O + 1,2-didodecanoyl-sn-glycerol 3-phosphate → 1,2-Diacyl-sn-glycerol (didodecanoyl, n-C12:0) + Phosphate in the cytosol. Phosphatidate phosphatase (n-C12:0), no gene assigned.
- 1,2-Diacyl-sn-glycerol (didodecanoyl, n-C12:0) + ATP → ADP + H+ + 1,2-didodecanoyl-sn-glycerol 3-phosphate in the cytosol. Diacylglycerol kinase (n-C12:0), encoded by BM073_RS12770 [WP_091654662_1].
- Glycerol 3-phosphate + Myristoyl-ACP (n-C14:0ACP) → 1-tetradecanoyl-sn-glycerol 3-phosphate + Acyl carrier protein in the cytosol. Glycerol-3-phosphate acyltransferase (C14:0) (EC 2.3.1.15), no gene assigned.
- 1-tetradecanoyl-sn-glycerol 3-phosphate + Myristoyl-ACP (n-C14:0ACP) → Acyl carrier protein + 1,2-ditetradecanoyl-sn-glycerol 3-phosphate in the cytosol. 1-tetradecanoyl-sn-glycerol 3-phosphate O-acyltransferase (n-C14:0) (EC 2.3.1.51), encoded by BM073_RS02870 [WP_091650079_1] or WP_091655119.1.
- CTP + H+ + 1,2-ditetradecanoyl-sn-glycerol 3-phosphate → CDP-1,2-ditetradecanoylglycerol + Diphosphate in the cytosol. CDP-diacylglycerol synthetase (n-C14:0) (EC 2.7.7.41), encoded by BM073_RS04575 [WP_091651093_1] or BM073_RS06090 [WP_091651897_1].
- CDP-1,2-ditetradecanoylglycerol + Glycerol 3-phosphate → CMP + H+ + Phosphatidylglycerophosphate (ditetradecanoyl, n-C14:0) in the cytosol. Phosphatidylglycerol synthase (n-C14:0), no gene assigned.
- H2O + Phosphatidylglycerophosphate (ditetradecanoyl, n-C14:0) → Phosphatidylglycerol (ditetradecanoyl, n-C14:0) + Phosphate in the cytosol. Phosphatidylglycerol phosphate phosphatase (n-C14:0), no gene assigned.
- CDP-1,2-ditetradecanoylglycerol + L-Serine → CMP + H+ + Phosphatidylserine (ditetradecanoyl, n-C14:0) in the cytosol. Phosphatidylserine syntase (n-C14:0), encoded by pssA [WP_091649529_1].
- H+ + Phosphatidylserine (ditetradecanoyl, n-C14:0) → CO2 + Phosphatidylethanolamine (ditetradecanoyl, n-C14:0) in the cytosol. Phosphatidylserine decarboxylase (n-C14:0), encoded by BM073_RS04565 [WP_091651088_1].
- H2O + 1,2-ditetradecanoyl-sn-glycerol 3-phosphate → 1,2-Diacyl-sn-glycerol (ditetradecanoyl, n-C14:0) + Phosphate in the cytosol. Phosphatidate phosphatase (n-C14:0), no gene assigned.
- 1,2-Diacyl-sn-glycerol (ditetradecanoyl, n-C14:0) + ATP → ADP + H+ + 1,2-ditetradecanoyl-sn-glycerol 3-phosphate in the cytosol. Diacylglycerol kinase (n-C14:0), encoded by BM073_RS12770 [WP_091654662_1].
- Glycerol 3-phosphate + Cis-tetradec-7-enoyl-[acyl-carrier protein] (n-C14:1) → 1-tetradec-7-enoyl-sn-glycerol 3-phosphate + Acyl carrier protein in the cytosol. Glycerol-3-phosphate acyltransferase (C14:1) (EC 2.3.1.15), no gene assigned.
- 1-tetradec-7-enoyl-sn-glycerol 3-phosphate + Cis-tetradec-7-enoyl-[acyl-carrier protein] (n-C14:1) → Acyl carrier protein + 1,2-ditetradec-7-enoyl-sn-glycerol 3-phosphate in the cytosol. 1-tetradec-7-enoyl-sn-glycerol 3-phosphate O-acyltransferase (n-C14:1) (EC 2.3.1.51), encoded by WP_091655119.1.
- Glycerol 3-phosphate + Palmitoyl-ACP (n-C16:0ACP) → 1-hexadecanoyl-sn-glycerol 3-phosphate + Acyl carrier protein in the cytosol. Glycerol-3-phosphate acyltransferase (C16:0) (EC 2.3.1.15), no gene assigned.
- 1-hexadecanoyl-sn-glycerol 3-phosphate + Palmitoyl-ACP (n-C16:0ACP) → Acyl carrier protein + 1,2-dihexadecanoyl-sn-glycerol 3-phosphate in the cytosol. 1-hexadecanoyl-sn-glycerol 3-phosphate O-acyltransferase (n-C16:0) (EC 2.3.1.51), encoded by BM073_RS02870 [WP_091650079_1] or WP_091655119.1.
- Glycerol 3-phosphate + Cis-hexadec-9-enoyl-[acyl-carrier protein] (n-C16:1) → 1-hexadec-9-enoyl-sn-glycerol 3-phosphate + Acyl carrier protein in the cytosol. Glycerol-3-phosphate acyltransferase (C16:1) (EC 2.3.1.15), no gene assigned.
- 1-hexadec-9-enoyl-sn-glycerol 3-phosphate + Cis-hexadec-9-enoyl-[acyl-carrier protein] (n-C16:1) → Acyl carrier protein + 1,2-dihexadec-9-enoyl-sn-glycerol 3-phosphate in the cytosol. 1-hexadec-7-enoyl-sn-glycerol 3-phosphate O-acyltransferase (n-C16:1) (EC 2.3.1.51), encoded by BM073_RS02870 [WP_091650079_1] or WP_091655119.1.
- Glycerol 3-phosphate + Octadecanoyl-ACP (n-C18:0ACP) → 1-octadecanoyl-sn-glycerol 3-phosphate + Acyl carrier protein in the cytosol. Glycerol-3-phosphate acyltransferase (C18:0) (EC 2.3.1.15), no gene assigned.
- 1-octadecanoyl-sn-glycerol 3-phosphate + Octadecanoyl-ACP (n-C18:0ACP) → Acyl carrier protein + 1,2-dioctadecanoyl-sn-glycerol 3-phosphate in the cytosol. 1-octadecanoyl-sn-glycerol 3-phosphate O-acyltransferase (n-C18:0) (EC 2.3.1.51), encoded by BM073_RS02870 [WP_091650079_1] or WP_091655119.1.
- CTP + H+ + 1,2-dioctadecanoyl-sn-glycerol 3-phosphate → CDP-1,2-dioctadecanoylglycerol + Diphosphate in the cytosol. CDP-diacylglycerol synthetase (n-C18:0) (EC 2.7.7.41), encoded by BM073_RS04575 [WP_091651093_1] or BM073_RS06090 [WP_091651897_1].
- CDP-1,2-dioctadecanoylglycerol + Glycerol 3-phosphate → CMP + H+ + Phosphatidylglycerophosphate (dioctadecanoyl, n-C18:0) in the cytosol. Phosphatidylglycerol synthase (n-C18:0) (EC 2.7.8.5), no gene assigned.
- H2O + Phosphatidylglycerophosphate (dioctadecanoyl, n-C18:0) → Phosphatidylglycerol (dioctadecanoyl, n-C18:0) + Phosphate in the cytosol. Phosphatidylglycerol phosphate phosphatase (n-C18:0) (EC 3.1.3.27), no gene assigned.
- CDP-1,2-dioctadecanoylglycerol + L-Serine → CMP + H+ + Phosphatidylserine (dioctadecanoyl, n-C18:0) in the cytosol. Phosphatidylserine syntase (n-C18:0) (EC 2.7.8.8), encoded by pssA [WP_091649529_1].
- H+ + Phosphatidylserine (dioctadecanoyl, n-C18:0) → CO2 + Phosphatidylethanolamine (dioctadecanoyl, n-C18:0) in the cytosol. Phosphatidylserine decarboxylase (n-C18:0) (EC 4.1.1.65), encoded by BM073_RS04565 [WP_091651088_1].
- Glycerol 3-phosphate + Cis-octadec-11-enoyl-[acyl-carrier protein] (n-C18:1) → 1-octadec-11-enoyl-sn-glycerol 3-phosphate + Acyl carrier protein in the cytosol. Glycerol-3-phosphate acyltransferase (C18:1) (EC 2.3.1.15), no gene assigned.
- 1-octadec-11-enoyl-sn-glycerol 3-phosphate + Cis-octadec-11-enoyl-[acyl-carrier protein] (n-C18:1) → Acyl carrier protein + 1,2-dioctadec-11-enoyl-sn-glycerol 3-phosphate in the cytosol. 1-octadec-7-enoyl-sn-glycerol 3-phosphate O-acyltransferase (n-C18:1) (EC 2.3.1.51), encoded by BM073_RS02870 [WP_091650079_1] or WP_091655119.1.
- CTP + H+ + 1,2-dioctadec-11-enoyl-sn-glycerol 3-phosphate → CDP-1,2-dioctadec-11-enoylglycerol + Diphosphate in the cytosol. CDP-diacylglycerol synthetase (n-C18:1) (EC 2.7.7.41), encoded by BM073_RS04575 [WP_091651093_1] or BM073_RS06090 [WP_091651897_1].
- CDP-1,2-dioctadec-11-enoylglycerol + Glycerol 3-phosphate → CMP + H+ + Phosphatidylglycerophosphate (dioctadec-11-enoyl, n-C18:1) in the cytosol. Phosphatidylglycerol synthase (n-C18:1) (EC 2.7.8.5), no gene assigned.
- H2O + Phosphatidylglycerophosphate (dioctadec-11-enoyl, n-C18:1) → Phosphatidylglycerol (dioctadec-11-enoyl, n-C18:1) + Phosphate in the cytosol. Phosphatidylglycerol phosphate phosphatase (n-C18:1) (EC 3.1.3.27), no gene assigned.
- CDP-1,2-dioctadec-11-enoylglycerol + L-Serine → CMP + H+ + Phosphatidylserine (dioctadec-11-enoyl, n-C18:1) in the cytosol. Phosphatidylserine syntase (n-C18:1) (EC 2.7.8.8), encoded by pssA [WP_091649529_1].
- H+ + Phosphatidylserine (dioctadec-11-enoyl, n-C18:1) → CO2 + Phosphatidylethanolamine (dioctadec-11-enoyl, n-C18:1) in the cytosol. Phosphatidylserine decarboxylase (n-C18:1) (EC 4.1.1.65), encoded by BM073_RS04565 [WP_091651088_1].
- Glycerol 3-phosphate + NAD+ ⇌ Dihydroxyacetone phosphate + H+ + NADH in the cytosol. Glycerol-3-phosphate dehydrogenase (NAD) (EC 1.1.1.94), encoded by lhgO [WP_091650662_1] or BM073_RS16725 [WP_091655483_1].
- 2-Acyl-sn-glycero-3-phosphoethanolamine (n-C16:0) + H2O → Sn-Glycero-3-phosphoethanolamine + H+ + Hexadecanoate (n-C16:0) in the cytosol. Lysophospholipase L2 (2-acylglycerophosphoethanolamine, n-C16:0) (EC 3.1.1.5), encoded by BM073_RS15010 [WP_091655153_1].
- Sn-Glycero-3-phosphoethanolamine + H2O → Ethanolamine + Glycerol 3-phosphate + H+ in the cytosol. Glycerophosphodiester phosphodiesterase (Glycerophosphoethanolamine) (EC 3.1.4.46), encoded by BM073_RS13855 [WP_091654916_1] or BM073_RS16230 [WP_091655515_1].
- H2O + 1,2-ditetradec-7-enoyl-sn-glycerol 3-phosphate → 1,2-Diacyl-sn-glycerol (ditetradec-7-enoyl, n-C14:1) + Phosphate in the periplasm. Phosphatidate phosphatase (periplasmic, n-C14:1), no gene assigned.
- H2O + 1,2-dihexadec-9-enoyl-sn-glycerol 3-phosphate → 1,2-Diacyl-sn-glycerol (dihexadec-9-enoyl, n-C16:1) + Phosphate in the periplasm. Phosphatidate phosphatase (periplasmic, n-C16:1), no gene assigned.
- H2O + Phosphatidylglycerophosphate (ditetradec-7-enoyl, n-C14:1) → Phosphatidylglycerol (ditetradec-7-enoyl, n-C14:1) + Phosphate in the periplasm. Phosphatidylglycerol phosphate phosphatase (periplasm, n-C14:1), no gene assigned.
- H2O + Phosphatidylglycerol (ditetradec-7-enoyl, n-C14:1) → 2-Acyl-sn-glycero-3-phosphoglycerol (n-C14:1) + H+ + Tetradecenoate (n-C14:1) in the periplasm. Phospholipase A1 (phosphatidylglycerol, n-C14:1) (periplasm), no gene assigned.
- H2O + Phosphatidylglycerol (ditetradec-7-enoyl, n-C14:1) → 1-Acyl-sn-glycero-3-phosphoglycerol (n-C14:1) + H+ + Tetradecenoate (n-C14:1) in the periplasm. Phospholipase A2 (phosphatidylglycerol, n-C14:1) (periplasm), no gene assigned.
- 1-Acyl-sn-glycero-3-phosphoglycerol (n-C14:1) + H2O → Glycerophosphoglycerol + H+ + Tetradecenoate (n-C14:1) in the periplasm. Lysophospholipase L1 (2-acylglycerophosphoglycerol, n-C14:1) (periplasm), encoded by BM073_RS00345 [WP_091648691_1].
- Glycerophosphoglycerol + H2O → Glycerol + Glycerol 3-phosphate + H+ in the periplasm. Glycerophosphodiester phosphodiesterase (Glycerophosphoglycerol) (EC 3.1.4.46), no gene assigned.
- H2O + Phosphatidylglycerophosphate (dioctadec-11-enoyl, n-C18:1) → Phosphatidylglycerol (dioctadec-11-enoyl, n-C18:1) + Phosphate in the periplasm. Phosphatidylglycerol phosphate phosphatase (periplasm, n-C18:1) (EC 3.1.3.27), no gene assigned.
- H2O + Phosphatidylglycerol (dioctadec-11-enoyl, n-C18:1) → 1-Acyl-sn-glycero-3-phosphoglycerol (n-C18:1) + H+ + Octadecenoate (n-C18:1) in the periplasm. Phospholipase A2 (phosphatidylglycerol, n-C18:1) (periplasm), no gene assigned.
- 1-Acyl-sn-glycero-3-phosphoglycerol (n-C18:1) + H2O → Glycerophosphoglycerol + H+ + Octadecenoate (n-C18:1) in the periplasm. Lysophospholipase L1 (2-acylglycerophosphoglycerol, n-C18:1) (periplasm), encoded by BM073_RS00345 [WP_091648691_1].
- H2O + Phosphatidylethanolamine (dihexadecanoyl, n-C16:0) → 2-Acyl-sn-glycero-3-phosphoethanolamine (n-C16:0) + H+ + Hexadecanoate (n-C16:0) in the periplasm. Phospholipase A1 (phosphatidylethanolamine, n-C16:0) (periplasm) (EC 3.1.1.32), no gene assigned.
- H2O + Phosphatidylglycerol (didodecanoyl, n-C12:0) → 2-Acyl-sn-glycero-3-phosphoglycerol (n-C12:0) + Dodecanoate (n-C12:0) + H+ in the periplasm. Phospholipase A1 (phosphatidylglycerol, n-C12:0) (periplasm), no gene assigned.
- H2O + Phosphatidylglycerol (dihexadec-9-enoyl, n-C16:1) → 2-Acyl-sn-glycero-3-phosphoglycerol (n-C16:1) + H+ + Hexadecenoate (n-C16:1) in the periplasm. Phospholipase A1 (phosphatidylglycerol, n-C16:1) (periplasm), no gene assigned.
- H2O + 1,2-didodecanoyl-sn-glycerol 3-phosphate → 1-dodecanoyl-sn-glycerol 3-phosphate + Dodecanoate (n-C12:0) + H+ in the periplasm. Phospholipase A2 (phosphatidate, n-C12:0) (periplasm) (EC 3.1.1.4), no gene assigned.
- 1-dodecanoyl-sn-glycerol 3-phosphate + H2O → Dodecanoate (n-C12:0) + Glycerol 3-phosphate + H+ in the periplasm. Lysophospholipase L1 (2-acylglycerophosphotidate, n-C12:0) (periplasm) (EC 3.1.1.5), encoded by BM073_RS00345 [WP_091648691_1].
- H2O + 1,2-ditetradecanoyl-sn-glycerol 3-phosphate → 1-tetradecanoyl-sn-glycerol 3-phosphate + H+ + Tetradecanoate (n-C14:0) in the periplasm. Phospholipase A2 (phosphatidate, n-C14:0) (periplasm) (EC 3.1.1.4), no gene assigned.
- 1-tetradecanoyl-sn-glycerol 3-phosphate + H2O → Glycerol 3-phosphate + H+ + Tetradecanoate (n-C14:0) in the periplasm. Lysophospholipase L1 (2-acylglycerophosphotidate, n-C14:0) (periplasm) (EC 3.1.1.5), encoded by BM073_RS00345 [WP_091648691_1].
- H2O + 1,2-dihexadecanoyl-sn-glycerol 3-phosphate → 1-hexadecanoyl-sn-glycerol 3-phosphate + H+ + Hexadecanoate (n-C16:0) in the periplasm. Phospholipase A2 (phosphatidate, n-C16:0) (periplasm) (EC 3.1.1.4), no gene assigned.
- 1-hexadecanoyl-sn-glycerol 3-phosphate + H2O → Glycerol 3-phosphate + H+ + Hexadecanoate (n-C16:0) in the periplasm. Lysophospholipase L1 (2-acylglycerophosphotidate, n-C16:0) (periplasm) (EC 3.1.1.5), encoded by BM073_RS00345 [WP_091648691_1].
- H2O + 1,2-dioctadecanoyl-sn-glycerol 3-phosphate → 1-octadecanoyl-sn-glycerol 3-phosphate + H+ + Octadecanoate (n-C18:0) in the periplasm. Phospholipase A2 (phosphatidate, n-C18:0) (periplasm) (EC 3.1.1.4), no gene assigned.
- 1-octadecanoyl-sn-glycerol 3-phosphate + H2O → Glycerol 3-phosphate + H+ + Octadecanoate (n-C18:0) in the periplasm. Lysophospholipase L1 (2-acylglycerophosphotidate, n-C18:0) (periplasm) (EC 3.1.1.5), encoded by BM073_RS00345 [WP_091648691_1].
- H2O + 1,2-dioctadec-11-enoyl-sn-glycerol 3-phosphate → 1-octadec-11-enoyl-sn-glycerol 3-phosphate + H+ + Octadecenoate (n-C18:1) in the periplasm. Phospholipase A2 (phosphatidate, n-C18:1) (periplasm), no gene assigned.
- 1-octadec-11-enoyl-sn-glycerol 3-phosphate + H2O → Glycerol 3-phosphate + H+ + Octadecenoate (n-C18:1) in the periplasm. Lysophospholipase L1 (2-acylglycerophosphotidate, n-C18:1) (periplasm), encoded by BM073_RS00345 [WP_091648691_1].
- H2O + Phosphatidylethanolamine (didodecanoyl, n-C12:0) → 1-Acyl-sn-glycero-3-phosphoethanolamine (n-C12:0) + Dodecanoate (n-C12:0) + H+ in the periplasm. Phospholipase A2 (phosphatidylethanolamine, n-C12:0) (periplasm), no gene assigned.
- 1-Acyl-sn-glycero-3-phosphoethanolamine (n-C12:0) + H2O → Dodecanoate (n-C12:0) + Sn-Glycero-3-phosphoethanolamine + H+ in the periplasm. Lysophospholipase L1 (2-acylglycerophosphoethanolamine, n-C12:0) (periplasm), encoded by BM073_RS00345 [WP_091648691_1].
- H2O + Phosphatidylethanolamine (ditetradecanoyl, n-C14:0) → 1-Acyl-sn-glycero-3-phosphoethanolamine (n-C14:0) + H+ + Tetradecanoate (n-C14:0) in the periplasm. Phospholipase A2 (phosphatidylethanolamine, n-C14:0) (periplasm), no gene assigned.
- 1-Acyl-sn-glycero-3-phosphoethanolamine (n-C14:0) + H2O → Sn-Glycero-3-phosphoethanolamine + H+ + Tetradecanoate (n-C14:0) in the periplasm. Lysophospholipase L1 (2-acylglycerophosphoethanolamine, n-C14:0) (periplasm), encoded by BM073_RS00345 [WP_091648691_1].
- H2O + Phosphatidylethanolamine (ditetradec-7-enoyl, n-C14:1) → 1-Acyl-sn-glycero-3-phosphoethanolamine (n-C14:1) + H+ + Tetradecenoate (n-C14:1) in the periplasm. Phospholipase A2 (phosphatidylethanolamine, n-C14:1) (periplasm), no gene assigned.
- 1-Acyl-sn-glycero-3-phosphoethanolamine (n-C14:1) + H2O → Sn-Glycero-3-phosphoethanolamine + H+ + Tetradecenoate (n-C14:1) in the periplasm. Lysophospholipase L1 (2-acylglycerophosphoethanolamine, n-C14:1) (periplasm), encoded by BM073_RS00345 [WP_091648691_1].
- H2O + Phosphatidylethanolamine (dihexadec-9enoyl, n-C16:1) → 1-Acyl-sn-glycero-3-phosphoethanolamine (n-C16:1) + H+ + Hexadecenoate (n-C16:1) in the periplasm. Phospholipase A2 (phosphatidylethanolamine, n-C16:1) (periplasm), no gene assigned.
- 1-Acyl-sn-glycero-3-phosphoethanolamine (n-C16:1) + H2O → Sn-Glycero-3-phosphoethanolamine + H+ + Hexadecenoate (n-C16:1) in the periplasm. Lysophospholipase L1 (2-acylglycerophosphoethanolamine, n-C16:1) (periplasm), encoded by BM073_RS00345 [WP_091648691_1].
- H2O + Phosphatidylethanolamine (dioctadecanoyl, n-C18:0) → 1-Acyl-sn-glycero-3-phosphoethanolamine (n-C18:0) + H+ + Octadecanoate (n-C18:0) in the periplasm. Phospholipase A2 (phosphatidylethanolamine, n-C18:0) (periplasm), no gene assigned.
- 1-Acyl-sn-glycero-3-phosphoethanolamine (n-C18:0) + H2O → Sn-Glycero-3-phosphoethanolamine + H+ + Octadecanoate (n-C18:0) in the periplasm. Lysophospholipase L1 (2-acylglycerophosphoethanolamine, n-C18:0) (periplasm), encoded by BM073_RS00345 [WP_091648691_1].
- H2O + Phosphatidylethanolamine (dioctadec-11-enoyl, n-C18:1) → 1-Acyl-sn-glycero-3-phosphoethanolamine (n-C18:1) + H+ + Octadecenoate (n-C18:1) in the periplasm. Phospholipase A2 (phosphatidylethanolamine, n-C18:1) (periplasm), no gene assigned.
- 1-Acyl-sn-glycero-3-phosphoethanolamine (n-C18:1) + H2O → Sn-Glycero-3-phosphoethanolamine + H+ + Octadecenoate (n-C18:1) in the periplasm. Lysophospholipase L1 (2-acylglycerophosphoethanolamine, n-C18:1) (periplasm), encoded by BM073_RS00345 [WP_091648691_1].
- H2O + Phosphatidylglycerol (ditetradecanoyl, n-C14:0) → 1-Acyl-sn-glycero-3-phosphoglycerol (n-C14:0) + H+ + Tetradecanoate (n-C14:0) in the periplasm. Phospholipase A2 (phosphatidylglycerol, n-C14:0) (periplasm), no gene assigned.
- 1-Acyl-sn-glycero-3-phosphoglycerol (n-C14:0) + H2O → Glycerophosphoglycerol + H+ + Tetradecanoate (n-C14:0) in the periplasm. Lysophospholipase L1 (2-acylglycerophosphoglycerol, n-C14:0) (periplasm), encoded by BM073_RS00345 [WP_091648691_1].
- H2O + Phosphatidylglycerol (dihexadecanoyl, n-C16:0) → 1-Acyl-sn-glycero-3-phosphoglycerol (n-C16:0) + H+ + Hexadecanoate (n-C16:0) in the periplasm. Phospholipase A2 (phosphatidylglycerol, n-C16:0) (periplasm), no gene assigned.
- 1-Acyl-sn-glycero-3-phosphoglycerol (n-C16:0) + H2O → Glycerophosphoglycerol + H+ + Hexadecanoate (n-C16:0) in the periplasm. Lysophospholipase L1 (2-acylglycerophosphoglycerol, n-C16:0) (periplasm), encoded by BM073_RS00345 [WP_091648691_1].
- H2O + Phosphatidylglycerol (dioctadecanoyl, n-C18:0) → 1-Acyl-sn-glycero-3-phosphoglycerol (n-C18:0) + H+ + Octadecanoate (n-C18:0) in the periplasm. Phospholipase A2 (phosphatidylglycerol, n-C18:0) (periplasm), no gene assigned.
- 1-Acyl-sn-glycero-3-phosphoglycerol (n-C18:0) + H2O → Glycerophosphoglycerol + H+ + Octadecanoate (n-C18:0) in the periplasm. Lysophospholipase L1 (2-acylglycerophosphoglycerol, n-C18:0) (periplasm), encoded by BM073_RS00345 [WP_091648691_1].

Subsystem: Glycerophospholipid metabolism